Heme A biosynthesis in Alkalicoccus daliensis

Class: Porphyrin-containing compound metabolism. Proteins placed by automatic annotation (unreviewed entries).

Sub-pathway: heme A from heme O
Step 1 of 1: heme a synthase (EC 1.17.99.9). Genes: ctaA (SAMN04488053_101218, A0A1G9ZS14)
  Fe(II)-heme o + 2 A + H2O = Fe(II)-heme a + 2 AH2 [RHEA:63388]
